L-kynurenine degradation in Rozella allomycis CSF55

Class: Amino-acid degradation. Proteins placed by automatic annotation (unreviewed entries).

Sub-pathway: L-alanine and anthranilate from L-kynurenine
Step 1 of 1: kynureninase (EC 3.7.1.3). Genes: BNA5 (O9G_004300, A0A075AVW5)
  L-kynurenine + H2O = anthranilate + L-alanine + H(+) [RHEA:16813]
  3-hydroxy-L-kynurenine + H2O = 3-hydroxyanthranilate + L-alanine + H(+) [RHEA:25143]
